L-tryptophan biosynthesis in Cellulomonas gelida

Class: Amino-acid biosynthesis. Proteins placed by automatic annotation (unreviewed entries).

Sub-pathway: L-tryptophan from chorismate
Step 1 of 5: anthranilate synthase (EC 4.1.3.27). Genes: trpE (CGE01nite_01690, A0A4Y3KIX1)
  chorismate + L-glutamine = anthranilate + pyruvate + L-glutamate + H(+) [RHEA:21732]
Step 2 of 5: anthranilate phosphoribosyltransferase (EC 2.4.2.18). Genes: trpD1 (CGE01nite_27660, A0A4Y3KQQ8)
  N-(5-phospho-beta-D-ribosyl)anthranilate + diphosphate = 5-phospho-alpha-D-ribose 1-diphosphate + anthranilate [RHEA:11768]
Step 4 of 5: indole-3-glycerol-phosphate synthase (EC 4.1.1.48). Genes: trpC1 (CGE01nite_01630, A0A4Y3KG14)
  1-(2-carboxyphenylamino)-1-deoxy-D-ribulose 5-phosphate + H(+) = (1S,2R)-1-C-(indol-3-yl)glycerol 3-phosphate + CO2 + H2O [RHEA:23476]
Step 5 of 5: tryptophan synthase (EC 4.2.1.20). Genes: trpB_1 (CGE01nite_01620, A0A4Y3KEQ5), trpA (CGE01nite_01610, A0A4Y3KIX4), trpB_2 (CGE01nite_11740, A0A4Y3KJ39)
  (1S,2R)-1-C-(indol-3-yl)glycerol 3-phosphate + L-serine = D-glyceraldehyde 3-phosphate + L-tryptophan + H2O [RHEA:10532]
